EMBL GEMs Chryseobacterium haifense DSM 19056: Pyrimidine metabolism
Organism: Chryseobacterium haifense DSM 19056
4 reactions and 3 genes.
The model file names no subsystems; reactions are grouped by the subsystem or pathway that their identifiers have in BiGG, VMH, KEGG or MetaCyc, so a group may be only a fragment of its pathway.

1. DCMP deaminase (DCMPDA), EC 3.5.4.12
   DCMP + H+ + H2O <-> DUMP + Ammonium  (cytosol)
   Genes: WP_031501320.1

2. ITP:cytidine 5'-phosphotransferase (ITCY), EC 2.7.1.48
   Cytidine + ITP -> CMP + H+ + IDP  (cytosol)
   Genes: WP_031504321.1

3. Pyruvate kinase(5) (PYK5), EC 2.7.1.40
   H+ + IDP + Phosphoenolpyruvate -> ITP + Pyruvate  (cytosol)
   Genes: WP_031501531.1

4. Uridine kinase (ITP:Uridine) (URIK3), EC 2.7.1.48
   ITP + Uridine -> H+ + IDP + UMP  (cytosol)
   Genes: WP_031504321.1